MapMan bin: RNA biosynthesis > organelle machinery
Species: Cenchrus purpureus
Database: MapMan bin assignment (PLAZA 5.0)
Identifier: 15.6
Parent bin: RNA biosynthesis
Child terms with annotated genes: RNA biosynthesis > organelle machinery > RNA polymerase activities (57); RNA biosynthesis > organelle machinery > transcriptional regulation (113)

RNA biosynthesis > organelle machinery > RNA polymerase activities (57):
GWHGAORA002356, GWHGAORA002416, GWHGAORA004048, GWHGAORA005690, GWHGAORA007934, GWHGAORA007936, GWHGAORA008670, GWHGAORA010819, GWHGAORA012417, GWHGAORA014601, GWHGAORA017431, GWHGAORA018195, GWHGAORA018804, GWHGAORA019602, GWHGAORA020339, GWHGAORA020346, GWHGAORA020980, GWHGAORA021576, GWHGAORA028251, GWHGAORA029276, GWHGAORA029557, GWHGAORA030154, GWHGAORA030221, GWHGAORA030545, GWHGAORA030912,
GWHGAORA030941, GWHGAORA030946, GWHGAORA031456, GWHGAORA031918, GWHGAORA036322, GWHGAORA039010, GWHGAORA043131, GWHGAORA044548, GWHGAORA044958, GWHGAORA045462, GWHGAORA045844, GWHGAORA046158, GWHGAORA046226, GWHGAORA047612, GWHGAORA050298, GWHGAORA050308, GWHGAORA050341, GWHGAORA051814, GWHGAORA052363, GWHGAORA052641, GWHGAORA052894, GWHGAORA053684, GWHGAORA057193, GWHGAORA061386, GWHGAORA062311,
GWHGAORA062934, GWHGAORA062957, GWHGAORA063451, GWHGAORA064509, GWHGAORA064631, GWHGAORA065130, GWHGAORA065215

RNA biosynthesis > organelle machinery > transcriptional regulation (113):
- GWHGAORA059719
- GWHGAORA060652
- GWHGAORA020507
- GWHGAORA065168
- GWHGAORA025538
- GWHGAORA061049
- GWHGAORA065322
- GWHGAORA025284
- GWHGAORA037899
- GWHGAORA055426
- GWHGAORA063982
- GWHGAORA002407
- GWHGAORA041369
- GWHGAORA002911
- GWHGAORA030900
- GWHGAORA054947
- GWHGAORA006471
- GWHGAORA002919
- GWHGAORA016763
- GWHGAORA033318
- GWHGAORA049573
- GWHGAORA037901
- GWHGAORA048685
- GWHGAORA024609
- GWHGAORA037908
- GWHGAORA029679
- GWHGAORA004643
- GWHGAORA002365
- GWHGAORA065269
- GWHGAORA056463
- GWHGAORA048584
- GWHGAORA037885
- GWHGAORA004062
- GWHGAORA060741
- GWHGAORA041348
- GWHGAORA064940
- GWHGAORA065270
- GWHGAORA002912
- GWHGAORA008312
- GWHGAORA019884
- GWHGAORA013028
- GWHGAORA041349
- GWHGAORA006315
- GWHGAORA039004
- GWHGAORA006322
- GWHGAORA041344
- GWHGAORA056035
- GWHGAORA056458
- GWHGAORA033465
- GWHGAORA025281
- GWHGAORA024331
- GWHGAORA064316
- GWHGAORA033486
- GWHGAORA025198
- GWHGAORA056489
- GWHGAORA024301
- GWHGAORA060743
- GWHGAORA016759
- GWHGAORA060809
- GWHGAORA025283
- GWHGAORA025287
- GWHGAORA045473
- GWHGAORA035939
- GWHGAORA041559
- GWHGAORA024135
- GWHGAORA025286
- GWHGAORA033485
- GWHGAORA026619
- GWHGAORA007252
- GWHGAORA013006
- GWHGAORA008379
- GWHGAORA041374
- GWHGAORA063833
- GWHGAORA049348
- GWHGAORA050162
- GWHGAORA039033
- GWHGAORA025359
- GWHGAORA027827
- GWHGAORA011981
- GWHGAORA056495
- GWHGAORA050684
- GWHGAORA017345
- GWHGAORA056479
- GWHGAORA021176
- GWHGAORA064597
- GWHGAORA020642
- GWHGAORA009200
- GWHGAORA060742
- GWHGAORA056048
- GWHGAORA049572
- GWHGAORA027076
- GWHGAORA037886
- GWHGAORA004042
- GWHGAORA019925
- GWHGAORA060759
- GWHGAORA050100
- GWHGAORA036928
- GWHGAORA056478
- GWHGAORA033531
- GWHGAORA027610
- GWHGAORA007099
- GWHGAORA029678
- GWHGAORA016744
- GWHGAORA033530
- GWHGAORA016743
- GWHGAORA004742
- GWHGAORA013671
- GWHGAORA027848
- GWHGAORA064315
- GWHGAORA043510
- GWHGAORA037900
- GWHGAORA048762
- GWHGAORA009920
